MapMan bin: Protein biosynthesis > organelle machinery > plastidial ribosome > large ribosomal subunit proteome > component psPSRP5
Species: Oryza alta
Database: MapMan bin assignment (PLAZA 5.0)
Identifier: 17.7.2.1.32
Parent bin: Protein biosynthesis > organelle machinery > plastidial ribosome > large ribosomal subunit proteome

Genes assigned to this bin (2):
- GWHGAZTO040098
- GWHGAZTO054471
